Organism: Pimelobacter simplex VKM Ac-2033D, genome GCF_000785495.1 (Actinomycetota); 6 of 9 orthologous groups of one pathway present.

- SecA, Preprotein translocase subunit SecA (COG0653): KR76_RS08650 (WP_038677779.1, 962 aa)
- SecE, Preprotein translocase subunit SecE (COG0690): KR76_RS04490 (WP_082003540.1, 104 aa)
- SecY, Preprotein translocase subunit SecY (COG0201): KR76_RS21185 (WP_038681105.1, 436 aa)
- Srp, Signal recognition particle GTPase Srp/Ffh (COG0541): KR76_RS18275 (WP_038680273.1, 522 aa)
- FtsY, Signal recognition particle GTPase FtsY (COG0552): KR76_RS18320 (WP_038680285.1, 383 aa)
- YidC, Membrane protein insertase Oxa1/YidC/SpoIIIJ (COG0706): KR76_RS00855 (WP_038675950.1, 266 aa), KR76_RS27650 (WP_052139194.1, 360 aa)
Not found in this genome: SecB (COG1952), SecG (COG1314), Oxa1 (COG1422)

Pathway or system: Sec pathway.
